Aromatic amino acid biosynthesis in Tenuifilum thalassicum 38H-str

Genome GCF_013265555.1 (Bacteroidota); 17 of 23 orthologous groups present.

- AroGA, 3-deoxy-D-arabino-heptulosonate 7-phosphate (DAHP) synthase (COG2876; EC 2.5.1.54): FHG85_RS10075 (WP_220429197.1, 339 aa), FHG85_RS10125 (WP_173075500.1, 362 aa), FHG85_RS12085 (WP_220429282.1, 366 aa)
  D-erythrose 4-phosphate + phosphoenolpyruvate + H2O = 7-phospho-2-dehydro-3-deoxy-D-arabino-heptonate + phosphate
- AroB, 3-dehydroquinate synthetase (COG0337; EC 4.2.3.4): FHG85_RS10130 (WP_173075502.1, 340 aa)
  7-phospho-2-dehydro-3-deoxy-D-arabino-heptonate = 3-dehydroquinate + phosphate
- AroD, 3-dehydroquinate dehydratase (COG0710; EC 4.2.1.10): FHG85_RS10135 (WP_173075504.1, 218 aa)
  3-dehydroquinate = 3-dehydroshikimate + H2O
- AroE, Shikimate 5-dehydrogenase (COG0169; EC 1.1.1.25): FHG85_RS10140 (WP_173075506.1, 306 aa)
  shikimate + NADP(+) = 3-dehydroshikimate + NADPH + H(+)
- AroK, Shikimate kinase (COG0703; EC 2.7.1.71): FHG85_RS02935 (WP_173072849.1, 171 aa)
  shikimate + ATP = 3-phosphoshikimate + ADP + H(+)
- AroA, 5-enolpyruvylshikimate-3-phosphate synthase (COG0128; EC 2.5.1.19): FHG85_RS05420 (WP_173073756.1, 415 aa), FHG85_RS10145 (WP_173075508.1, 417 aa)
  3-phosphoshikimate + phosphoenolpyruvate = 5-O-(1-carboxyvinyl)-3-phosphoshikimate + phosphate
- AroC, Chorismate synthase (COG0082; EC 4.2.3.5): FHG85_RS10150 (WP_173075510.1, 328 aa)
  5-O-(1-carboxyvinyl)-3-phosphoshikimate = chorismate + phosphate
- PheA, Chorismate mutase (COG1605; EC 5.4.99.5): FHG85_RS10125 (WP_173075500.1, 362 aa), FHG85_RS12085 (WP_220429282.1, 366 aa)
  chorismate = prephenate
- PheA2, Prephenate dehydratase (COG0077; EC 4.2.1.51): FHG85_RS10115 (WP_173075496.1, 282 aa)
  prephenate + H(+) = 3-phenylpyruvate + CO2 + H2O
- TyrA, Prephenate dehydrogenase (COG0287; EC 1.3.1.12): FHG85_RS10120 (WP_173075498.1, 298 aa)
  prephenate + NAD(+) = 3-(4-hydroxyphenyl)pyruvate + CO2 + NADH
- TrpE, Anthranilate/para-aminobenzoate synthases component I (COG0147): FHG85_RS05380 (WP_173073743.1, 441 aa), FHG85_RS10110 (WP_173075494.1, 475 aa)
- PabA, Anthranilate/para-aminobenzoate synthase component II (glutamine amidotransferase) (COG0512): FHG85_RS10105 (WP_173075492.1, 191 aa)
- TrpD, Anthranilate phosphoribosyltransferase glycosyltransferase domain (COG0547; EC 2.4.2.18): FHG85_RS10100 (WP_173075490.1, 330 aa)
  N-(5-phospho-beta-D-ribosyl)anthranilate + diphosphate = 5-phospho-alpha-D-ribose 1-diphosphate + anthranilate
- TrpF, Phosphoribosylanthranilate isomerase (COG0135; EC 5.3.1.24): FHG85_RS10090 (WP_173075486.1, 211 aa)
  N-(5-phospho-beta-D-ribosyl)anthranilate = 1-(2-carboxyphenylamino)-1-deoxy-D-ribulose 5-phosphate
- TrpC, Indole-3-glycerol phosphate synthase (COG0134; EC 4.1.1.48): FHG85_RS10095 (WP_173075488.1, 272 aa)
  1-(2-carboxyphenylamino)-1-deoxy-D-ribulose 5-phosphate + H(+) = (1S,2R)-1-C-(indol-3-yl)glycerol 3-phosphate + CO2 + H2O
- TrpA, Tryptophan synthase alpha chain (COG0159; EC 4.2.1.20): FHG85_RS10080 (WP_173075482.1, 258 aa)
  (1S,2R)-1-C-(indol-3-yl)glycerol 3-phosphate + L-serine = D-glyceraldehyde 3-phosphate + L-tryptophan + H2O
- TrpB, Tryptophan synthase beta chain (COG0133; EC 4.2.1.20): FHG85_RS07110 (WP_220429267.1, 382 aa), FHG85_RS10085 (WP_173075484.1, 398 aa)
  (1S,2R)-1-C-(indol-3-yl)glycerol 3-phosphate + L-serine = D-glyceraldehyde 3-phosphate + L-tryptophan + H2O
Not found in this genome: AroG1 (COG0722), AroG2 (COG3200), AroQ (COG0757), AroK2 (COG1685), AroH (COG4401), TrpB2 (COG1350)
